WDR26: predicted functional interactions
Reactome functional interaction network. Organism: Homo sapiens.

- WDR26 has a predicted functional interaction (classifier score) with CUL4A (0.91), DDB1 (0.93), RANBP10 (0.90), UBE2H (0.89).